One subsystem of EMBL GEMs Rhodopirellula baltica SH 1, a genome-scale metabolic model of Rhodopirellula baltica SH 1: 3 reactions and 2 genes.
The model file names no subsystems; reactions are grouped by the subsystem or pathway that their identifiers have in BiGG, VMH, KEGG or MetaCyc, so a group may be only a fragment of its pathway.

- H+ [periplasm] + 3 Hydroxyphenylacetic acid [periplasm] -> H+ [cytosol] + 3 Hydroxyphenylacetic acid [cytosol]. HPA permease, encoded by NP_868495.1.
- H+ + NADH + O2 + 3 Hydroxyphenylacetic acid -> H2O + NAD+ + 3-4-Dihydroxyphenylacetate in the cytosol. HPA monooxygenase (EC 1.14.14.9), no gene assigned.
- Phenylacetic acid [extracellular space] <-> Phenylacetic acid [periplasm]. Phenylacetic acid transport via outer membrane porin, encoded by NP_868724.1.

Genes: NP_868495.1, NP_868724.1

Subsystem: Aromatic Acid Breakdown